Polyunsaturated fatty acid biosynthesis in Pavo cristatus

Class: Lipid metabolism. Proteins placed by automatic annotation (unreviewed entries).

Member: very-long-chain 3-oxoacyl-CoA synthase (EC 2.3.1.199). Genes: ELOVL2 (A0A8C9FB46)
  a very-long-chain acyl-CoA + malonyl-CoA + H(+) = a very-long-chain 3-oxoacyl-CoA + CO2 + CoA [RHEA:32727]
Other members. Genes: ENSPSTG00000000203.1 (A0A8C9EGJ5), ENSPSTG00000000239.1 (A0A8C9EGN9), ENSPSTG00000000290.1 (A0A8C9EGP3), ENSPSTG00000013369.1 (A0A8C9LD74)
